A KEGG organism pathway
Organism: Superficieibacter sp. HKU1 (Prokaryotes > Bacteria > Enterobacteria > Superficieibacter)
Derived from the reference map by orthology, which does not show that the pathway is active here.

## Reactions
L-Methionine => S-Adenosyl-L-methionine. Orthophosphate + Diphosphate + S-Adenosyl-L-methionine <=> ATP + L-Methionine + H2O (R00177, EC 2.5.1.6). Catalysed by S-adenosylmethionine synthetase: metK (P0H77_17625), metK (P0H77_17965).
cis-beta-D-Glucosyl-2-hydroxycinnamate => cis-2-Hydroxycinnamate. cis-beta-D-Glucosyl-2-hydroxycinnamate + H2O <=> cis-2-Hydroxycinnamate + D-Glucose (R04998, EC 3.2.1.21). Catalysed by beta-glucosidase: bglX (P0H77_14300).
3-Dehydroshikimate => 3,5-Dehydroshikimate. 3-Dehydroshikimate + NADP+ <=> 3,5-Dehydroshikimate + NADPH + H+ (R12885, EC 1.1.1.25). Catalysed by shikimate dehydrogenase: aroE (P0H77_02595).

The pathway described above: Biosynthesis of various plant secondary metabolites - Superficieibacter sp. HKU1
KEGG pathway supe00999
Class: Metabolism > Biosynthesis of other secondary metabolites
